A KEGG organism pathway
Organism: Pseudomonas mosselii (Prokaryotes > Bacteria > other Gammaproteobacteria > Pseudomonas)
Projected from a reference pathway through KEGG orthologs, so not all of it need apply to this organism.
Only part of this genome's gene assignments is listed here.

[Reaction sequence 1 (genes listed for only part of it)]
1. Chorismate <=> Prephenate (R01715, EC 5.4.99.5). Catalysed by chorismate mutase / prephenate dehydratase: CLJ08_05620.
2. Prephenate => Phenylpyruvate. Prephenate <=> Phenylpyruvate + H2O + CO2 (R01373, EC 4.2.1.51). Catalysed by chorismate mutase / prephenate dehydratase: CLJ08_05620.
3. Phenylpyruvate <=> L-Phenylalanine. Reaction R00694.

[Further reactions]
  Phosphoenolpyruvate + D-Erythrose 4-phosphate => 2-Dehydro-3-deoxy-D-arabino-heptonate 7-phosphate. Phosphoenolpyruvate + D-Erythrose 4-phosphate + H2O <=> 2-Dehydro-3-deoxy-D-arabino-heptonate 7-phosphate + Orthophosphate (R01826, EC 2.5.1.54). Catalysed by 3-deoxy-7-phosphoheptulonate synthase: CLJ08_05120, CLJ08_25035.
  3-Dehydroquinate <=> 3-Dehydroshikimate. 3-Dehydroquinate <=> 3-Dehydroshikimate + H2O (R03084, EC 4.2.1.10). Catalysed by 3-dehydroquinate dehydratase II: aroQ (CLJ08_09120), aroQ (CLJ08_23650).
  Anthranilate <=> N-(5-Phospho-D-ribosyl)anthranilate. N-(5-Phospho-D-ribosyl)anthranilate + Diphosphate <=> Anthranilate + 5-Phospho-alpha-D-ribose 1-diphosphate (R01073, EC 2.4.2.18). Catalysed by anthranilate phosphoribosyltransferase: trpD (CLJ08_15100).
  Indoleglycerol phosphate <=> L-Tryptophan. L-Serine + Indoleglycerol phosphate <=> L-Tryptophan + D-Glyceraldehyde 3-phosphate + H2O (R02722, EC 4.2.1.20). Catalysed by tryptophan synthase beta chain: trpB (CLJ08_12560).
  L-Arogenate => L-Phenylalanine. L-Arogenate <=> L-Phenylalanine + H2O + CO2 (R00691, EC 4.2.1.51). Catalysed by chorismate mutase / prephenate dehydratase: CLJ08_05620.
  Indoleglycerol phosphate <=> Indole. Indoleglycerol phosphate <=> Indole + D-Glyceraldehyde 3-phosphate (R02340, EC 4.2.1.20). Catalysed by tryptophan synthase beta chain: trpB.
  Indole => L-Tryptophan. L-Serine + Indole <=> L-Tryptophan + H2O (R00674, EC 4.2.1.20). Catalysed by tryptophan synthase beta chain: trpB.
  L-Phenylalanine => L-Tyrosine. Tetrahydrobiopterin + L-Phenylalanine + Oxygen <=> Dihydrobiopterin + L-Tyrosine + H2O (R01795, EC 1.14.16.1). Catalysed by phenylalanine-4-hydroxylase: CLJ08_20090.

This pathway is Phenylalanine, tyrosine and tryptophan biosynthesis - Pseudomonas mosselii.
KEGG pathway pmol00400
Class: Metabolism > Amino acid metabolism

[Modules complete in this genome]
  Shikimate pathway, phosphoenolpyruvate + erythrose-4P => chorismate (M00022)
  Tryptophan biosynthesis, chorismate => tryptophan (M00023)
  Phenylalanine biosynthesis, chorismate => phenylpyruvate => phenylalanine (M00024)
